Biosynthesis of type II polyketide backbone - Streptomyces incarnatus
KEGG pathway sinn01056
Organism: Streptomyces incarnatus (Prokaryotes > Bacteria > Actinomycetota > Streptomyces)
Genes are placed on KEGG's reference pathway by orthology. The organism may not use every step.
Class: Metabolism > Metabolism of terpenoids and polyketides

## Reactions
- Malonyl-CoA => 3,5,7,9,11,13,15-Heptaoxo-hexadecanoyl-[acp]. 8 Malonyl-CoA + Acyl-carrier protein <=> 3,5,7,9,11,13,15-Heptaoxo-hexadecanoyl-[acp] + 8 CO2 + 8 CoA (R09258, EC 2.3.1.-). Catalysed by minimal PKS ketosynthase (KS/KS alpha): ABB07_18375; minimal PKS chain-length factor (CLF/KS beta): ABB07_18370; minimal PKS acyl carrier protein: ABB07_18365.
- 3,5,7,9,11,13,15-Heptaoxo-hexadecanoyl-[acp] <=> 7,9,12-Octaketide intermediate 1 (R09259). Catalysed by minimal PKS ketosynthase (KS/KS alpha): ABB07_18375; minimal PKS chain-length factor (CLF/KS beta): ABB07_18370; minimal PKS acyl carrier protein: ABB07_18365.
- 7,9,12-Octaketide intermediate 1 => 7,9,12-Octaketide intermediate 2. 7,9,12-Octaketide intermediate 1 + NADPH + H+ <=> 7,9,12-Octaketide intermediate 2 + NADP+ (R09262, EC 1.1.1.-). Catalysed by ketoreductase: ABB07_18360.
- Malonamoyl-[acyl-carrier protein] + Malonyl-CoA => 18-Carbamoyl-3,5,7,9,11,13,15,17-octaoxooctadecanoyl-[acp]. Malonamoyl-[acyl-carrier protein] + 8 Malonyl-CoA <=> 18-Carbamoyl-3,5,7,9,11,13,15,17-octaoxooctadecanoyl-[acp] + 8 CO2 + 8 CoA (R11516, EC 2.3.1.260). Catalysed by minimal PKS ketosynthase (KS/KS alpha): ABB07_18375; minimal PKS chain-length factor (CLF/KS beta): ABB07_18370; minimal PKS acyl carrier protein: ABB07_18365.
- 18-Carbamoyl-3,5,7,9,11,13,15,17-octaoxooctadecanoyl-[acp] => C-9 Reduced nonaketamide. 18-Carbamoyl-3,5,7,9,11,13,15,17-octaoxooctadecanoyl-[acp] + NADPH + H+ <=> C-9 Reduced nonaketamide + NADP+ (R06642, EC 1.1.1.-). Catalysed by ketoreductase: ABB07_18360.
- Malonyl-CoA => 3,5,7,9,11,13,15,17,19-Nonaoxo-eicosanoyl-[acp]. 10 Malonyl-CoA + Acyl-carrier protein <=> 3,5,7,9,11,13,15,17,19-Nonaoxo-eicosanoyl-[acp] + 10 CO2 + 10 CoA (R06643, EC 2.3.1.235, 2.3.1.-). Catalysed by minimal PKS ketosynthase (KS/KS alpha): ABB07_18375; minimal PKS chain-length factor (CLF/KS beta): ABB07_18370; minimal PKS acyl carrier protein: ABB07_18365.
- 7,9,12-Decaketide intermediate 1 => 7,9,12-Decaketide intermediate 2. 7,9,12-Decaketide intermediate 1 + NADPH + H+ <=> 7,9,12-Decaketide intermediate 2 + NADP+ (R09263, EC 1.1.1.-). Catalysed by ketoreductase: ABB07_18360.
- 3,5,7,9,11,13,15,17,19-Nonaoxo-eicosanoyl-[acp] => 7,12-Decaketide intermediate 1. 3,5,7,9,11,13,15,17,19-Nonaoxo-eicosanoyl-[acp] <=> 7,12-Decaketide intermediate 1 + H2O (R09268, EC 4.2.1.-). Catalysed by C7-C12 aromatase (ARO/CYC): ABB07_18355, ABB07_38905.
- Acetyl-CoA + Malonyl-CoA => 3,5,7,9,11,13,15-Heptaoxo-hexadecanoyl-[acp]. Acetyl-CoA + 7 Malonyl-CoA + Acyl-carrier protein <=> 3,5,7,9,11,13,15-Heptaoxo-hexadecanoyl-[acp] + 7 CO2 + 7 CoA (R06635, EC 2.3.1.-). Catalysed by minimal PKS ketosynthase (KS/KS alpha): ABB07_18375; minimal PKS chain-length factor (CLF/KS beta): ABB07_18370; minimal PKS acyl carrier protein: ABB07_18365.
- Butanoyl-CoA + Malonyl-CoA => 3,5,7,9,11,13,15-Heptaoxo-octadecanoyl-[acp]. Butanoyl-CoA + 7 Malonyl-CoA + Acyl-carrier protein <=> 3,5,7,9,11,13,15-Heptaoxo-octadecanoyl-[acp] + 7 CO2 + 7 CoA (R06637, EC 2.3.1.-). Catalysed by minimal PKS ketosynthase (KS/KS alpha): ABB07_18375; minimal PKS chain-length factor (CLF/KS beta): ABB07_18370; minimal PKS acyl carrier protein: ABB07_18365.
- Malonyl-CoA + Propanoyl-CoA => 3,5,7,9,11,13,15,17,19-Nonaoxo-henicosanoyl-[acp]. Propanoyl-CoA + 9 Malonyl-CoA + Acyl-carrier protein <=> 3,5,7,9,11,13,15,17,19-Nonaoxo-henicosanoyl-[acp] + 9 CO2 + 9 CoA (R06644, EC 2.3.1.-). Catalysed by minimal PKS ketosynthase (KS/KS alpha): ABB07_18375; minimal PKS chain-length factor (CLF/KS beta): ABB07_18370; minimal PKS acyl carrier protein: ABB07_18365.
- Links 7,9,12-Decaketide intermediate 4 and 7,9,12-Decaketide intermediate 5. 7,9,12-Decaketide intermediate 4 + NADPH + H+ <=> 7,9,12-Decaketide intermediate 5 + NADP+ (R09264, EC 1.1.1.-). Catalysed by ketoreductase: ABB07_18360.
- Butanoyl-CoA + Malonyl-CoA => 3,5,7,9,11,13,15,17,19-Nonaoxo-docosanoyl-[acp]. Butanoyl-CoA + 9 Malonyl-CoA + Acyl-carrier protein <=> 3,5,7,9,11,13,15,17,19-Nonaoxo-docosanoyl-[acp] + 9 CO2 + 9 CoA (R06645, EC 2.3.1.-). Catalysed by minimal PKS ketosynthase (KS/KS alpha): ABB07_18375; minimal PKS chain-length factor (CLF/KS beta): ABB07_18370; minimal PKS acyl carrier protein: ABB07_18365.

## Modules complete in this genome
- Type II polyketide backbone biosynthesis, acyl-CoA + malonyl-CoA => polyketide (M00778)
